2025493.29 (emmamglass/ProbioticsAndWomensHealth): Taurine and hypotaurine metabolism
Organism: Blautia hominis
4 reactions and 6 genes.
The model file names no subsystems; reactions are grouped by the subsystem or pathway that their identifiers have in BiGG, VMH, KEGG or MetaCyc, so a group may be only a fragment of its pathway.
Identifiers like bpro:PMF13cell1_01195 are KEGG genes, often of other species, which seem to stand in for this genome's matching genes.

1. Acetyl-Coa:Phosphate Acetyltransferase, EC 2.3.1.8
   Phosphate + Acetyl-CoA <-> Acetylphosphate + CoA  (cytosol)
   Genes: bpro:PMF13cell1_01195 or bpro:PMF13cell1_04113 or rtg:NCTC13098_06494

2. Acetate Kinase (Ec:2.7.2.1), EC 2.7.2.15
   ATP + Acetate <-> ADP + Acetylphosphate  (cytosol)
   Genes: byl:A4V09_05045

3. Taurine:2-oxoglutarate aminotransferase, EC 2.6.1.55
   Taurine + 2-Oxoglutarate <-> Sulfoacetaldehyde + L-Glutamate  (cytosol)
   Genes: bpro:PMF13cell1_01617

4. (5-L-Glutamyl)-Peptide:Taurine 5-Glutamyltransferase, EC 2.3.2.2
   (5-L-Glutamyl)-peptide + Taurine <-> 5-Glutamyl-taurine + Peptide  (cytosol)
   Genes: hpaz:K756_11830

Genes: bpro:PMF13cell1_01195, bpro:PMF13cell1_04113, rtg:NCTC13098_06494, bpro:PMF13cell1_01617, hpaz:K756_11830, byl:A4V09_05045